# TCA / org >  transformation > other organic acid transformaitons > malic

Organism: Physcomitrium patens
Source: MapMan bin assignment (MapMan 3, cosmoss V1.6)

Genes assigned to this bin (13):
Pp1s2_734V6.5, Pp1s143_112V6.1, Pp1s2_734V6.1, Pp1s1_539V6.3, Pp1s12_143V6.1, Pp1s38_44V6.1, Pp1s2_734V6.2, Pp1s332_33V6.1, Pp1s2_734V6.4, Pp1s1_539V6.1, Pp1s1_539V6.2, Pp1s207_107V6.1, Pp1s2_734V6.3

Identifier: 8.2.10
Parent bin: TCA / org >  transformation
